Butanoate metabolism in Enterococcus faecalis ERR2230105
Subsystem of AGORA2 Enterococcus faecalis ERR2230105, a genome-scale metabolic model of Enterococcus faecalis ERR2230105, version 2.01. It holds 3 reactions and 2 genes.

1. acetolactate decarboxylase (ACLDC), EC 4.1.1.5
   (S)-2-Acetolactate + H+ → (R)-Acetoin + CO2  (cytosol)
   Genes: ERR2230105.contigs.RAST.CDS.2181
   MetaNetX MNXR79588

2. acetoin dehydrogenase complex (ACTNDH), EC 2.3.1.190
   (R)-Acetoin + CoA + NAD+ ⇌ Acetaldehyde + Acetyl-CoA + H+ + NADH  (cytosol)
   MetaNetX MNXR9077

3. Butyrate kinase, reversible (BUTKr), EC 2.7.2.7
   ATP + Butyrate ⇌ ADP + Butanoyl phosphate  (cytosol)
   Genes: ERR2230105.contigs.RAST.CDS.2604
   MetaNetX MNXR6040